Biotin biosynthesis in Flavobacterium microcysteis

Class: Cofactor biosynthesis. Proteins placed by automatic annotation (unreviewed entries).

Sub-pathway: 7,8-diaminononanoate from 8-amino-7-oxononanoate (SAM route)
Step 1 of 1: adenosylmethionine--8-amino-7-oxononanoate transaminase (EC 2.6.1.62). Genes: bioA (FJA49_10900, A0A501Q8A7)
  (8S)-8-amino-7-oxononanoate + S-adenosyl-L-methionine = S-adenosyl-4-methylsulfanyl-2-oxobutanoate + (7R,8S)-7,8-diammoniononanoate [RHEA:16861]

Sub-pathway: biotin from 7,8-diaminononanoate
Step 1 of 2: dethiobiotin synthase (EC 6.3.3.3). Genes: bioD (FJA49_10905, A0A501Q7C0)
  (7R,8S)-7,8-diammoniononanoate + CO2 + ATP = (4R,5S)-dethiobiotin + ADP + phosphate + 3 H(+) [RHEA:15805]
  (7R,8S)-8-amino-7-(carboxyamino)nonanoate + ATP = (4R,5S)-dethiobiotin + ADP + phosphate + H(+) [RHEA:63684]
Step 2 of 2: biotin synthase (EC 2.8.1.6). Genes: bioB (FJA49_10850, A0A501Q897)
  (4R,5S)-dethiobiotin + (sulfur carrier)-SH + 2 reduced [2Fe-2S]-[ferredoxin] + 2 S-adenosyl-L-methionine = (sulfur carrier)-H + biotin + 2 5'-deoxyadenosine + 2 L-methionine + 2 oxidized [2Fe-2S]-[ferredoxin] [RHEA:22060]
